A KEGG organism pathway
Organism: Xanthomonas sp. SS (Prokaryotes > Bacteria > other Gammaproteobacteria > Xanthomonas)
Derived from the reference map by orthology, which does not show that the pathway is active here.

Reactions:
  2-Oxo-2,3-dihydrofuran-5-acetate => 3-Oxoadipate. 2-Oxo-2,3-dihydrofuran-5-acetate + H2O <=> 3-Oxoadipate (R02991, EC 3.1.1.24). Catalysed by 3-oxoadipate enol-lactonase: HEP74_00316.
  2-Hydroxy-2,4-pentadienoate => 4-Hydroxy-2-oxopentanoate. 2-Hydroxy-2,4-pentadienoate + H2O <=> 4-Hydroxy-2-oxopentanoate (R02601, EC 4.2.1.80). Catalysed by 2-keto-4-pentenoate hydratase: HEP74_00076.
  3-Oxoadipyl-CoA => Succinyl-CoA + Acetyl-CoA. Succinyl-CoA + Acetyl-CoA <=> CoA + 3-Oxoadipyl-CoA (R00829, EC 2.3.1.16). Catalysed by acetyl-CoA acyltransferase: fadA (HEP74_01965).
  2-Carboxy-2,5-dihydro-5-oxofuran-2-acetate <=> 2-Oxo-2,3-dihydrofuran-5-acetate. 2-Carboxy-2,5-dihydro-5-oxofuran-2-acetate <=> 2-Oxo-2,3-dihydrofuran-5-acetate + CO2 (R03470, EC 4.1.1.44). Catalysed by 4-carboxymuconolactone decarboxylase: HEP74_00452.
  3-Hydroxypimeloyl-CoA => 3-Oxopimeloyl-CoA. 3-Hydroxypimeloyl-CoA + NAD+ <=> 3-Oxopimeloyl-CoA + NADH + H+ (R05305, EC 1.1.1.35). Catalysed by 3-hydroxyacyl-CoA dehydrogenase / enoyl-CoA hydratase / 3-hydroxybutyryl-CoA epimerase: HEP74_02819; 3-hydroxyacyl-CoA dehydrogenase: fadB (HEP74_01966).
  3-Oxopimeloyl-CoA => Glutaryl-CoA. 3-Oxopimeloyl-CoA + CoA <=> Glutaryl-CoA + Acetyl-CoA (R05586, EC 2.3.1.16). Catalysed by acetyl-CoA acyltransferase: fadA.
  Glutaryl-CoA => Crotonoyl-CoA. Glutaryl-CoA + Electron-transferring flavoprotein <=> Crotonoyl-CoA + Reduced electron-transferring flavoprotein + CO2 (R02488, EC 1.3.8.6). Catalysed by glutaryl-CoA dehydrogenase: HEP74_01786.
  Crotonoyl-CoA => (S)-3-Hydroxybutanoyl-CoA. (S)-3-Hydroxybutanoyl-CoA <=> Crotonoyl-CoA + H2O (R03026, EC 4.2.1.17). Catalysed by 3-hydroxyacyl-CoA dehydrogenase / enoyl-CoA hydratase / 3-hydroxybutyryl-CoA epimerase: HEP74_02819.
  Acetoacetyl-CoA => Acetyl-CoA. 2 Acetyl-CoA <=> CoA + Acetoacetyl-CoA (R00238, EC 2.3.1.16, 2.3.1.9). Catalysed by acetyl-CoA C-acetyltransferase: HEP74_00243, HEP74_02788; acetyl-CoA acyltransferase: fadA.

Name of this pathway: Benzoate degradation - Xanthomonas sp. SS
KEGG pathway xas00362
Class: Metabolism > Xenobiotics biodegradation and metabolism
